AGORA2 Proteus vulgaris NCTC10376, a genome-scale metabolic model of Proteus vulgaris NCTC10376: subsystems with one or two reactions
Reactions are grouped by the subsystem they have in other AGORA2 strains.

Benzoate degradation
1. 4-oxalocrotonate tautomerase, EC 5.3.2.6
   2-Hydroxymuconate <=> 4-Oxalocrotonate  (cytoplasm)
   Genes: Proteus_vulgaris_NCTC10376__.RAST.CDS.2411

Carbon fixation pathways in prokaryotes
1. 3-Hydroxypropionyl-CoA hydro-lyase
   3-hydroxypropanoyl-CoA(4-) <=> H2O + acryloyl-CoA(4-)  (cytoplasm)
   Genes: Proteus_vulgaris_NCTC10376__.RAST.CDS.3342 or Proteus_vulgaris_NCTC10376__.RAST.CDS.1702

Aminobenzoate degradation
1. 4-Nitrophenyl phosphate phosphohydrolase, EC 3.1.3.1, 3.1.3.2, 3.1.3.41
   4-nitrophenyl phosphate(2-) + H2O => H+ + phosphate + 4-Hydroxynitrobenzene, p-Nitrophenol  (cytoplasm)
   Genes: Proteus_vulgaris_NCTC10376__.RAST.CDS.2734 or Proteus_vulgaris_NCTC10376__.RAST.CDS.1502 or Proteus_vulgaris_NCTC10376__.RAST.CDS.1234

Beta-alanine metabolism
1. Aspartate 1-Decarboxylase, EC 4.1.1.11, 4.1.1.15
   L-aspartate + H+ => beta-alanine + CO2  (cytoplasm)
   Genes: Proteus_vulgaris_NCTC10376__.RAST.CDS.1312

Others
1. Carnityl-CoA dehydratse, EC 4.2.1.149
   L-Carnitinyl-CoA <=> crotonobetainyl-CoA + H2O  (cytoplasm)
   Genes: Proteus_vulgaris_NCTC10376__.RAST.CDS.2675
2. Peptide-methionine thioredoxin-disulfide S-oxidoreductase
   H2O + Peptide-L-methionine + Oxidized thioredoxin <=> Peptide-L-methionine (R)-S-oxide + Reduced thioredoxin  (cytoplasm)
   Genes: Proteus_vulgaris_NCTC10376__.RAST.CDS.3861

Nucleotide sugar metabolism
1. Glucose-1-Phosphate Thymidylyltransferase, EC 2.7.7.24
   dTTP + D-Glucose 1-phosphate + H+ => dTDP-glucose(2-) + Diphosphate  (cytoplasm)
   Genes: Proteus_vulgaris_NCTC10376__.RAST.CDS.1929
2. DTDPglucose 4, 6-Dehydratase, EC 4.2.1.46
   dTDP-glucose(2-) => dTDP-4-dehydro-6-deoxy-alpha-D-glucose(2-) + H2O  (cytoplasm)
   Genes: Proteus_vulgaris_NCTC10376__.RAST.CDS.1930

tRNA Charging
1. glutamyl-tRNA reductase, EC 1.2.1.70
   L-Glutamyl-tRNA(Glu) + H+ + NADPH => L-Glutamate 1-semialdehyde + NADP+ + tRNA (Glu)  (cytoplasm)
   Genes: Proteus_vulgaris_NCTC10376__.RAST.CDS.3952
2. Glutamyl-tRNA synthetase, EC 6.1.1.17
   ATP + L-glutamate + tRNA (Glu) => AMP + L-Glutamyl-tRNA(Glu) + Diphosphate  (cytoplasm)
   Genes: Proteus_vulgaris_NCTC10376__.RAST.CDS.3330

Tetrahydrobiopterin metabolism
1. GTP Cyclohydrolase I, EC 3.5.4.16
   GTP + H2O => 7,8-dihydroneopterin 3-triphosphate(4-) + Formate + H+  (cytoplasm)
   Genes: Proteus_vulgaris_NCTC10376__.RAST.CDS.938

Miscellaneous
1. Carboxylic Acid Dissociation, EC 4.2.1.1
   CO2 + H2O <=> H+ + Bicarbonate  (cytoplasm)
   Genes: Proteus_vulgaris_NCTC10376__.RAST.CDS.1345

Drug metabolism
1. H+/K+ Gastric/Non-Gastric P-ATPase And ABC ATPase, periplasmatic, EC 3.6.3.10, 3.6.3.12
   ATP [cytoplasm] + H2O [cytoplasm] + potassium [periplasm] => ADP [cytoplasm] + H+ [periplasm] + potassium [cytoplasm] + phosphate [cytoplasm]
2. NAD(P) transhydrogenase, periplasmatic, EC 1.6.1.1
   2 H+ [periplasm] + NADH [cytoplasm] + NADP+ [cytoplasm] => 2 H+ [cytoplasm] + NAD+ [cytoplasm] + NADPH [cytoplasm]

Squalene and cholesterol synthesis
1. Isopentenyl-Diphosphate D-Isomerase, EC 5.3.3.2
   Isopentenyl diphosphate <=> Dimethylallyl diphosphate  (cytoplasm)
   Genes: Proteus_vulgaris_NCTC10376__.RAST.CDS.2495

Nitrogen metabolism
1. nitric oxide dioxygenase, EC 1.14.12.17
   NADH + 2 Nitric oxide + 2 O2 => H+ + NAD+ + 2 Nitrate  (cytoplasm)
   Genes: Proteus_vulgaris_NCTC10376__.RAST.CDS.3282
2. nitric oxide dioxygenase, EC 1.14.12.17
   NADPH + 2 Nitric oxide + 2 O2 => H+ + NADP+ + 2 Nitrate  (cytoplasm)
   Genes: Proteus_vulgaris_NCTC10376__.RAST.CDS.3282

Oxidative phosphorylation
1. Inorganic Diphosphatase, EC 3.6.1.1
   H2O + Diphosphate => H+ + 2 phosphate  (cytoplasm)
   Genes: Proteus_vulgaris_NCTC10376__.RAST.CDS.1851

Plant polysaccharide degradation
1. raffinose hydrolyzing enzyme, EC 3.2.1.26
   H2O + Raffinose => D-Fructose + Melibiose  (cytoplasm)
   Genes: Proteus_vulgaris_NCTC10376__.RAST.CDS.4075
2. sucrose hydrolyzing enzyme, EC 3.2.1.26
   H2O + Sucrose => D-Fructose + D-glucose  (cytoplasm)
   Genes: Proteus_vulgaris_NCTC10376__.RAST.CDS.2427

Lipoate metabolism
1. RE1944, EC 2.3.1.65
   ATP + Lipoate <=> lipoyl-AMP(1-) + Diphosphate  (cytoplasm)
   Genes: Proteus_vulgaris_NCTC10376__.RAST.CDS.2728 or Proteus_vulgaris_NCTC10376__.RAST.CDS.484

Selenoamino acid metabolism
1. Selenophosphate Synthase, EC 2.7.9.3
   ATP + H2O + Selenide => AMP + phosphate + Selenophosphate  (cytoplasm)
   Genes: Proteus_vulgaris_NCTC10376__.RAST.CDS.3867